Lipopolysaccharide Biosynthesis / Recycling in Idiomarina salinarum ISL 52
Subsystem of EMBL GEMs Idiomarina salinarum ISL 52, a genome-scale metabolic model of Idiomarina salinarum ISL 52. It holds 36 reactions and 24 genes.
The model file names no subsystems; reactions are grouped by the subsystem or pathway that their identifiers have in BiGG, VMH, KEGG or MetaCyc, so a group may be only a fragment of its pathway.

1. KDO(2)-lipid IV A transport via ABC system (periplasm to extracellular)
   ATP [cytosol] + H2O [cytosol] + KDO(2)-lipid IV(A) [periplasm] => ADP [cytosol] + H+ [cytosol] + Phosphate [cytosol] + KDO(2)-lipid IV(A) [extracellular space]
   Genes: WP_034773324.1 and WP_034773326.1 and WP_034773328.1 and WP_034776640.1 and WP_034776831.1

2. 3-deoxy -D-manno-octulosonic -acid 8-phosphate synthase, EC 2.5.1.55
   D-Arabinose 5-phosphate + H2O + Phosphoenolpyruvate => 3-Deoxy-D-manno-octulosonate 8-phosphate + Phosphate  (cytosol)
   Genes: WP_034774967.1

3. 3-deoxy-manno-octulosonate-8-phosphatase, EC 3.1.3.45
   H2O + 3-Deoxy-D-manno-octulosonate 8-phosphate => 3-Deoxy-D-manno-2-octulosonate + Phosphate  (cytosol)
   Genes: WP_034773330.1

4. 3-deoxy-manno-octulosonate cytidylyltransferase, EC 2.7.7.38
   CTP + 3-Deoxy-D-manno-2-octulosonate => CMP-3-deoxy-D-manno-octulosonate + Diphosphate  (cytosol)
   Genes: WP_034774778.1

5. 3-deoxy-D-manno-octulosonic acid transferase, EC 2.4.99.12
   CMP-3-deoxy-D-manno-octulosonate + 2,3,2'3'-Tetrakis(beta-hydroxymyristoyl)-D-glucosaminyl-1,6-beta-D-glucosamine 1,4'-bisphosphate => CMP + H+ + KDO-lipid IV(A)  (cytosol)
   Genes: WP_034776559.1

6. 3-deoxy-D-manno-octulosonic acid transferase, EC 2.4.99.13
   CMP-3-deoxy-D-manno-octulosonate + KDO-lipid IV(A) => CMP + H+ + KDO(2)-lipid IV(A)  (cytosol)
   Genes: WP_034776559.1

7. Endotoxin Synthesis (lauroyl transferase), EC 2.3.1.241
   Dodecanoyl-ACP (n-C12:0ACP) + KDO(2)-lipid IV(A) => Acyl carrier protein + KDO(2)-lipid IV(A) with laurate  (cytosol)
   Genes: WP_034776615.1

8. UDP-N-acetylglucosamine acyltransferase, EC 2.3.1.129
   (R)-3-Hydroxytetradecanoyl-[acyl-carrier protein] + UDP-N-acetyl-D-glucosamine <=> Acyl carrier protein + UDP-3-O-(3-hydroxytetradecanoyl)-N-acetylglucosamine  (cytosol)
   Genes: WP_034774122.1 or (WP_034774122.1 and WP_034774275.1)

9. UDP-3-O-acetylglucosamine deacetylase, EC 3.5.1.108
   H2O + UDP-3-O-(3-hydroxytetradecanoyl)-N-acetylglucosamine => Acetate + UDP-3-O-(3-hydroxytetradecanoyl)-D-glucosamine  (cytosol)
   Genes: WP_034773417.1

10. UDP-3-O-(3-hydroxymyristoyl)glucosamine acyltransferase, EC 2.3.1.191
   (R)-3-Hydroxytetradecanoyl-[acyl-carrier protein] + UDP-3-O-(3-hydroxytetradecanoyl)-D-glucosamine => Acyl carrier protein + H+ + UDP-2,3-bis(3-hydroxytetradecanoyl)glucosamine  (cytosol)
   Genes: WP_034774120.1

11. Lipid A disaccaride synthase, EC 2.4.1.182
   2,3-Bis(3-hydroxytetradecanoyl)-beta-D-glucosaminyl 1-phosphate + UDP-2,3-bis(3-hydroxytetradecanoyl)glucosamine => H+ + Lipid A Disaccharide + UDP  (cytosol)
   Genes: WP_034774123.1

12. Tetraacyldisaccharide 4'kinase, EC 2.7.1.130
   ATP + Lipid A Disaccharide => ADP + H+ + 2,3,2'3'-Tetrakis(beta-hydroxymyristoyl)-D-glucosaminyl-1,6-beta-D-glucosamine 1,4'-bisphosphate  (cytosol)
   Genes: WP_051986076.1

13. UDP-sugar hydrolase, EC 3.6.1.54
   H2O + UDP-2,3-bis(3-hydroxytetradecanoyl)glucosamine => 2 H+ + 2,3-Bis(3-hydroxytetradecanoyl)-beta-D-glucosaminyl 1-phosphate + UMP  (cytosol)
   Genes: WP_034773781.1

14. Endotoxin Synthesis (myristoyl transferase), EC 2.3.1.243
   KDO(2)-lipid IV(A) with laurate + Myristoyl-ACP (n-C14:0ACP) => Acyl carrier protein + KDO(2)-lipid (A)  (cytosol)

15. Heptosyltransferase I (LPS core synthesis), EC 2.4
   ADP-L-glycero-D-manno-heptose + KDO(2)-lipid (A) => ADP + H+ + Heptosyl-kdo2-lipidA  (cytosol)

16. Heptosyltransferase II (LPS core synthesis), EC 2
   ADP-L-glycero-D-manno-heptose + Heptosyl-kdo2-lipidA => ADP + H+ + Heptosyl-heptosyl-kdo2-lipidA  (cytosol)

17. Glucosyltransferase (LPS core synthesis) (glucosyl-(1->4Hep1)-heptosyl-(1->3)-heptosyl-(1->5)-kdo2-lipidA)
   Heptosyl-heptosyl-kdo2-lipidA + UDPglucose => H+ + UDP + Glucosyl-heptosyl-heptosyl-kdo2-lipidA  (cytosol)

18. Heptosyltransferase (LPS core synthesis) (heptosyl-(1->3Hep2)-glucosyl-(1->4Hep1)-heptosyl-(1->3)-heptosyl-(1->5)-kdo2-lipidA)
   ADP-L-glycero-D-manno-heptose + Glucosyl-heptosyl-heptosyl-kdo2-lipidA => ADP + H+ + Heptosyl-glucosyl-heptosyl-heptosyl-kdo2-lipidA  (cytosol)

19. Geobacter metallireucens modelified lipid A transport via ABC system (periplasm)
   ATP [cytosol] + H2O [cytosol] + Heptosyl-glucosyl-heptosyl-heptosyl-kdo2-lipidA [cytosol] => ADP [cytosol] + H+ [cytosol] + Phosphate [cytosol] + Heptosyl-glucosyl-heptosyl-heptosyl-kdo2-lipidA [periplasm]
   Genes: WP_034774476.1

20. 4-amino-4-deoxy-L-arabinotransferase (LPS lipid A modification, periplasmic face of membrane))
   Undecaprenyl phosphate-4-amino-4-deoxy-L-arabinose + Heptosyl-glucosyl-heptosyl-heptosyl-kdo2-lipidA => Undecaprenyl phosphate + 4-Amino-4-deoxy-L-arabinose modified core oligosaccharide lipid A (G. metallireducens, variant 1)  (periplasm)

21. G. metallireducens core lipid A transport via ABC system (periplasm to extracellular)
   ATP [cytosol] + H2O [cytosol] + 4-Amino-4-deoxy-L-arabinose modified core oligosaccharide lipid A (G. metallireducens, variant 1) [periplasm] => ADP [cytosol] + H+ [cytosol] + Phosphate [cytosol] + 4-Amino-4-deoxy-L-arabinose modified core oligosaccharide lipid A (G. metallireducens, variant 1) [extracellular space]

22. Undecaprenyl phosphate transport (cytoplasm to periplasm)
   Undecaprenyl phosphate [periplasm] => Undecaprenyl phosphate [cytosol]

23. Lipid A transport via ABC system (periplasm)
   ATP [cytosol] + H2O [cytosol] + KDO(2)-lipid (A) [cytosol] => ADP [cytosol] + H+ [cytosol] + Phosphate [cytosol] + KDO(2)-lipid (A) [periplasm]
   Genes: WP_034774476.1 or WP_051986077.1

24. Lipid A transport via ABC system (periplasm to extracellular)
   ATP [cytosol] + H2O [cytosol] + KDO(2)-lipid (A) [periplasm] => ADP [cytosol] + H+ [cytosol] + Phosphate [cytosol] + KDO(2)-lipid (A) [extracellular space]
   Genes: WP_034773324.1 and WP_034773326.1 and WP_034773328.1 and WP_034776640.1 and WP_034776831.1

25. Endotoxin Synthesis (palmitoleoyl ACP)
   Cis-hexadec-9-enoyl-[acyl-carrier protein] (n-C16:1) + KDO(2)-lipid IV(A) => Acyl carrier protein + KDO(2)-lipid IV(A) with palmitoleoyl  (cytosol)
   Genes: WP_034776615.1

26. Endotoxin Synthesis (myristoyl transferase)
   KDO(2)-lipid IV(A) with palmitoleoyl + Myristoyl-ACP (n-C14:0ACP) => Acyl carrier protein + Cold adapted KDO(2)-lipid (A)  (cytosol)

27. Lipid (cold) A transport via ABC system (periplasm)
   ATP [cytosol] + H2O [cytosol] + Cold adapted KDO(2)-lipid (A) [cytosol] => ADP [cytosol] + H+ [cytosol] + Phosphate [cytosol] + Cold adapted KDO(2)-lipid (A) [periplasm]
   Genes: WP_051986077.1

28. Cold lipid A transport via ABC system (periplasm to extracellular)
   ATP [cytosol] + H2O [cytosol] + Cold adapted KDO(2)-lipid (A) [periplasm] => ADP [cytosol] + H+ [cytosol] + Phosphate [cytosol] + Cold adapted KDO(2)-lipid (A) [extracellular space]
   Genes: WP_034773324.1 and WP_034773326.1 and WP_034773328.1 and WP_034776640.1 and WP_034776831.1

29. Sedoheptulose 7-phosphate isomerase, EC 5.3.1.28
   Sedoheptulose 7-phosphate => D-Glycero-D-manno-heptose 7-phosphate  (cytosol)
   Genes: WP_034773374.1

30. D-glycero-D-manno-heptose 7-phosphate kinase
   ATP + D-Glycero-D-manno-heptose 7-phosphate => ADP + D-Glycero-D-manno-heptose 1,7-bisphosphate + H+  (cytosol)
   Genes: WP_084694004.1

31. D-glycero-D-manno-heptose 1,7-bisphosphate phosphatase
   D-Glycero-D-manno-heptose 1,7-bisphosphate + H2O => D-Glycero-D-manno-heptose 1-phosphate + Phosphate  (cytosol)
   Genes: WP_034774256.1

32. D-glycero-D-manno-hepose 1-phosphate adenyltransferase, EC 2.7.7.70
   ATP + D-Glycero-D-manno-heptose 1-phosphate + H+ => ADP-D-glycero-D-manno-heptose + Diphosphate  (cytosol)
   Genes: WP_084694004.1

33. ADP-D-glycero-D-manno-heptose epimerase, EC 5.1.3.20
   ADP-D-glycero-D-manno-heptose => ADP-L-glycero-D-manno-heptose  (cytosol)

34. UDP-glucuronate C-4'' decarboxylase, EC 1.1.1.305
   NAD+ + UDP-D-glucuronate => CO2 + NADH + UDP-4-keto-pyranose  (cytosol)
   Genes: WP_034773657.1

35. UDP-4''-ketopentose:UDP-4-amino-4-deoxy-L-arabinose aminotransferase, EC 2.6.1.87
   L-Glutamate + UDP-4-keto-pyranose <=> 2-Oxoglutarate + Uridine 5''-diphospho-{beta}-4-deoxy-4-amino-L-arabinose  (cytosol)
   Genes: WP_034773651.1

36. Transport (cytoplasm to periplasm)
   Undecaprenyl phosphate-4-amino-4-deoxy-L-arabinose [cytosol] => Undecaprenyl phosphate-4-amino-4-deoxy-L-arabinose [periplasm]